# Cushing syndrome - Phocoena phocoena (harbor porpoise)
KEGG pathway pphc04934
Organism: Phocoena phocoena (harbor porpoise) (Eukaryotes > Animals > Mammals > Artiodactyla)
The steps and any description are KEGG's general ones. This genome's genes are matched to them by orthology.
Only part of this genome's gene assignments is listed here.
Class: Human Diseases > Endocrine and metabolic disease

## Interactions and regulation (reference wiring, genes placed by orthology)
  Key: -> activation, -| inhibition, => induced expression, =| repressed expression, --- binding, -+- dissociation, ..> indirect effect, -/- lost interaction, ... state change.
  CRH -> CRHR1/CRHR2
  CRHR1/CRHR2 -> GNAS/136134397 [GNAS]
  GNAS/136134397 [GNAS] -> ADCY1 group (ADCY1, ADCY2, ADCY3, ADCY4, ADCY5, ADCY6, ADCY7, ADCY8, ADCY9)
  ADCY1 group -> 3',5'-Cyclic AMP
  3',5'-Cyclic AMP -> PRKACA/PRKACB
  PRKACA/PRKACB -> CACNA1C group (CACNA1C, CACNA1D, CACNA1F, CACNA1S)
  PRKACA/PRKACB -> RAP1A/RAP1B/136126414 [RAP1B]; CREB1 group (CREB1, ATF2, ATF4, CREB3L4, CREB3L3, CREB3, CREB3L1, CREB3L2, CREB5, ATF6B) (phosphorylation)
  RAP1A/RAP1B/136126414 [RAP1B] -> BRAF
  BRAF -> MAP2K1/MAP2K2 (phosphorylation)
  MAP2K1/MAP2K2 -> MAPK1/MAPK3 (phosphorylation)
  MAPK1/MAPK3 -> NR4A1 (phosphorylation)
  NR4A1 => POMC
  CREB1 group => POMC
  the complex of MEN1 + ASH2L group (ASH2L, RBBP5, WDR5B, WDR5, KMT2A) => CDKN2C; CDKN2B; CDKN1B
  CDKN2B -| the complex of CCND1 + CDK4/CDK6
  the complex of CCND1 + CDK4/CDK6 phosphorylates RB1
  RB1 -/- E2F1/E2F2/E2F3
  CDKN2C -| the complex of CCND1 + CDK4/CDK6
  CDKN1B -| the complex of CDK2 + CCNE2/CCNE1
  the complex of CDK2 + CCNE2/CCNE1 phosphorylates RB1
  RASD1 -/- GNAI3/GNAI1/GNAI2
  GNAI3/GNAI1/GNAI2 -| ADCY1 group
  Calcium cation -> CAMK2A group (CAMK2A, CAMK2D, CAMK2B, CAMK2G)
  CAMK2A group -> RAP1A/RAP1B/136126414 [RAP1B]
  2,3,7,8-Tetrachlorodibenzodioxin --- the complex of AHR + AIP/AIPL1
  the complex of AHR + ARNT => CDKN1B
  CDKN1A -| the complex of CDK2 + CCNE2/CCNE1
  USP8 -> EGFR
  EGFR -> MAPK1/MAPK3 (indirect effect)
  POMC -> the complex of MRAP + MC2R
  AGT -> AGTR1
  AGTR1 -> GNAQ/GNA11
  GNAQ/GNA11 -> PLCB2 group (PLCB2, PLCB3, PLCB1, PLCB4)
  PLCB2 group -> D-myo-Inositol 1,4,5-trisphosphate
  D-myo-Inositol 1,4,5-trisphosphate -> ITPR1/ITPR2
  MC2R -> GNAS/136134397 [GNAS]
  PRKACA/PRKACB -| KCNK2
  PRKACA/PRKACB -> NR5A1; NR4A1; SP1; PBX1; CREB1 group
  NR5A1 => 136136821 [CYP11B1]; CYP17A1; STAR; NCEH1
  CREB1 group => STAR; 136136821 [CYP11B1]; CYP17A1; NCEH1
  PBX1 => 136136821 [CYP11B1]; CYP17A1; STAR; NCEH1
  SP1 => 136136821 [CYP11B1]; CYP17A1; STAR; NCEH1
  NR4A1 => 136136821 [CYP11B1]; CYP17A1; STAR; NCEH1
  Calcium cation -| KCNK2
  WNT2 group (WNT2, WNT2B, WNT4, WNT5A, WNT5B, WNT6, WNT7A, WNT7B, WNT9A, WNT10A, WNT10B, WNT11, WNT16, WNT1) -> FZD7 group (FZD7, FZD1, FZD2, FZD3, FZD4, FZD8, FZD5, FZD6, FZD10, FZD9)
  FZD7 group -> DVL3/DVL2/DVL1
  DVL3/DVL2/DVL1 -| GSK3B
  GSK3B -| the complex of APC2/APC + AXIN1/AXIN2 + CTNNB1 (phosphorylation)
  the complex of APC2/APC + AXIN1/AXIN2 + CTNNB1 -> TCF7/TCF7L2/LEF1

## Genes
  136125408: 3beta-hydroxy-Delta5-steroid dehydrogenase / steroid Delta-isomerase [K00070; EC 1.1.1.145, 5.3.3.1]
  WNT2 (136128066): wingless-type MMTV integration site family, member 2 [K00182]
  WNT2B (136129370): wingless-type MMTV integration site family, member 2 [K00182]
  WNT4 (136131787): wingless-type MMTV integration site family, member 4 [K00408]
  WNT5A (136129242): wingless-type MMTV integration site family, member 5 [K00444]
  WNT5B (136130865): wingless-type MMTV integration site family, member 5 [K00444]
  WNT6 (136125936): wingless-type MMTV integration site family, member 6 [K00445]
  136136821: cytochrome P450 11B1, mitochondrial isoform X1 [K00497; EC 1.14.15.4]
  CYP11A1 (136119321): cholesterol side-chain cleavage enzyme, mitochondrial [K00498; EC 1.14.15.6]
  CYP17A1 (136136698): steroid 17-alpha-hydroxylase/17,20 lyase [K00512; EC 1.14.14.19, 1.14.14.32]
  CYP21A2 (136128781): steroid 21-hydroxylase isoform X1 [K00513; EC 1.14.14.16]
  WNT7A (136129432): wingless-type MMTV integration site family, member 7 [K00572]
  WNT7B (136131057): wingless-type MMTV integration site family, member 7 [K00572]
  WNT9A (136121338): wingless-type MMTV integration site family, member 9 [K01064]
  WNT10A (136125757): wingless-type MMTV integration site family, member 10 [K01357]
  WNT10B (136130573): wingless-type MMTV integration site family, member 10 [K01357]
  WNT11 (136126814): wingless-type MMTV integration site family, member 11 [K01384]
  WNT16 (136128432): wingless-type MMTV integration site family, member 16 [K01558]
  FH (136122840): fumarate hydratase, class II [K01679; EC 4.2.1.2]
  APC2 (136120464): adenomatosis polyposis coli protein [K02085]
  APC (136120990): adenomatosis polyposis coli protein [K02085]
  CDK4 (136130395): cyclin-dependent kinase 4 [K02089; EC 2.7.11.22]
  CDK6 (136127830): cyclin-dependent kinase 6 [K02091; EC 2.7.11.22]
  CTNNB1 (136129187): catenin beta 1 [K02105]
  AXIN1 (136134576): axin 1 [K02157]
  CDK2 (136131262): cyclin-dependent kinase 2 [K02206; EC 2.7.11.22]
  FZD2 (136138456): frizzled 2 [K02235]
  FZD3 (136124284): frizzled 3 [K02329]
  DVL3 (136121918): segment polarity protein dishevelled [K02353]
  DVL2 (136138000): segment polarity protein dishevelled [K02353]
  DVL1 (136140337): segment polarity protein dishevelled [K02353]
  FZD4 (136127106): frizzled 4 [K02354]
  FZD8 (136118887): frizzled 5/8 [K02375]
  FZD5 (136125918): frizzled 5/8 [K02375]
  FZD6 (136136955): frizzled 6 [K02376]
  FZD7 (136125765): frizzled 1/7 [K02432]
  FZD1 (136128165): frizzled 1/7 [K02432]
  TCF7 (136119963): transcription factor 7 [K02620]
  FZD10 (136133074): frizzled 9/10 [K02842]
  FZD9 (136135495): frizzled 9/10 [K02842]
  GSK3B (136122492): glycogen synthase kinase 3 beta [K03083; EC 2.7.11.26]
  WNT1 (136131270): wingless-type MMTV integration site family, member 1 [K03209]
  AGTR1 (136122485): angiotensin II receptor type 1 [K04166]
  MC2R (136133047): melanocortin 2 receptor [K04200]
  PRKACA (136120671): protein kinase A [K04345; EC 2.7.11.11]
  PRKACB (136126694): protein kinase A [K04345; EC 2.7.11.11]
  RAP1A (136123965): Ras-related protein Rap-1A [K04353]
  EGFR (136127833): epidermal growth factor receptor [K04361; EC 2.7.10.1]
  BRAF (136128398): B-Raf proto-oncogene serine/threonine-protein kinase [K04365; EC 2.7.11.1]
  MAP2K1 (136118026): mitogen-activated protein kinase kinase 1 [K04368; EC 2.7.12.2]
  MAP2K2 (136120576): mitogen-activated protein kinase kinase 2 [K04369; EC 2.7.12.2]
  MAPK1 (136133325): mitogen-activated protein kinase 1/3 [K04371; EC 2.7.11.24]
  MAPK3 (136134400): mitogen-activated protein kinase 1/3 [K04371; EC 2.7.11.24]
  ATF4 (136130502): cyclic AMP-dependent transcription factor ATF-4 [K04374]
  AXIN2 (136138309): axin 2 [K04385]
  ATF2 (136125549): cyclic AMP-dependent transcription factor ATF-2 [K04450]
  NR4A1 (136130454): nuclear receptor subfamily 4 group A member 1 [K04465]
  TCF7L2 (136135944): transcription factor 7-like 2 [K04491]
  LEF1 (136123507): lymphoid enhancer-binding factor 1 [K04492]
  CCND1 (136126616): G1/S-specific cyclin-D1 [K04503]
  CAMK2A (136121299): calcium/calmodulin-dependent protein kinase (CaM kinase) II [K04515; EC 2.7.11.17]
  CAMK2D (136123608): calcium/calmodulin-dependent protein kinase (CaM kinase) II [K04515; EC 2.7.11.17]
  CAMK2B (136128256): calcium/calmodulin-dependent protein kinase (CaM kinase) II [K04515; EC 2.7.11.17]
  CAMK2G (136136284): calcium/calmodulin-dependent protein kinase (CaM kinase) II [K04515; EC 2.7.11.17]
  CRHR1 (136138568): corticotropin releasing hormone receptor 1 [K04578]
  CRHR2 (136128601): corticotropin releasing hormone receptor 2 [K04579]
  GNAI3 (136123316): guanine nucleotide-binding protein G(i) subunit alpha [K04630]
  GNAI1 (136128094): guanine nucleotide-binding protein G(i) subunit alpha [K04630]
  GNAI2 (136129120): guanine nucleotide-binding protein G(i) subunit alpha [K04630]
  GNAS (136134396): guanine nucleotide-binding protein G(s) subunit alpha [K04632]
  136134397: guanine nucleotide-binding protein G(s) subunit alpha [K04632]
  GNAQ (136124484): guanine nucleotide-binding protein G(q) subunit alpha [K04634]
  GNA11 (136120669): guanine nucleotide-binding protein subunit alpha-11 [K04635]
  SP1 (136130595): transcription factor Sp1 [K04684]
  CDKN2B (136124448): cyclin-dependent kinase inhibitor 2B [K04685]
  CACNA1C (136131486): voltage-dependent calcium channel L type alpha-1C [K04850]
  CACNA1D (136129269): voltage-dependent calcium channel L type alpha-1D [K04851]
  CACNA1F (136142725): voltage-dependent calcium channel L type alpha-1F [K04853]
  CACNA1G (136138632): voltage-dependent calcium channel T type alpha-1G [K04854]
  CACNA1H (136135348): voltage-dependent calcium channel T type alpha-1H [K04855]
  CACNA1I (136130409): voltage-dependent calcium channel T type alpha-1I [K04856]
  CACNA1S (136130405): voltage-dependent calcium channel L type alpha-1S [K04857]
  KCNA4 (136126407): potassium voltage-gated channel Shaker-related subfamily A member 4 [K04877]
  KCNK2 (136122590): potassium channel subfamily K member 2 [K04913]
  KCNK3 (136133933): potassium channel subfamily K member 3 [K04914]
  ITPR1 (136130051): inositol 1,4,5-triphosphate receptor type 1 [K04958]
  ITPR2 (136130544): inositol 1,4,5-triphosphate receptor type 2 [K04959]
  POMC (136133673): (RefSeq) pro-opiomelanocortin [K05228]
  CRH (136137222): (RefSeq) corticoliberin [K05256]
  PLCB2 (136119099): phosphatidylinositol phospholipase C, beta [K05858; EC 3.1.4.11]
  PLCB3 (136127414): phosphatidylinositol phospholipase C, beta [K05858; EC 3.1.4.11]
  PLCB1 (136134846): phosphatidylinositol phospholipase C, beta [K05858; EC 3.1.4.11]
  PLCB4 (136135183): phosphatidylinositol phospholipase C, beta [K05858; EC 3.1.4.11]
  CREB1 (136125547): cyclic AMP-responsive element-binding protein 1 [K05870]
  RB1 (136137435): retinoblastoma-associated protein [K06618]
  E2F3 (136129407): transcription factor E2F3 [K06620]
  CDKN2C (136133040): cyclin-dependent kinase inhibitor 2C [K06622]
  CDKN1B (136130703): cyclin-dependent kinase inhibitor 1B [K06624]
  CDKN1A (136129401): cyclin-dependent kinase inhibitor 1A [K06625]
  CCNE2 (136137232): G1/S-specific cyclin-E1 [K06626]
  CCNE1 (136140757): G1/S-specific cyclin-E1 [K06626]
  136126414: Ras-related protein Rap-1B [K07836]
  RAP1B (136130354): Ras-related protein Rap-1B [K07836]
  RASD1 (136138686): RAS, dexamethasone-induced Ras-related protein 1 [K07843]
  ADCY1 (136128092): adenylate cyclase 1 [K08041; EC 4.6.1.1]
  ADCY2 (136121362): adenylate cyclase 2 [K08042; EC 4.6.1.1]
  ADCY3 (136133971): adenylate cyclase 3 [K08043; EC 4.6.1.1]
  ADCY4 (136119154): adenylate cyclase 4 [K08044; EC 4.6.1.1]
  ADCY5 (136122921): adenylate cyclase 5 [K08045; EC 4.6.1.1]
  ADCY6 (136131503): adenylate cyclase 6 [K08046; EC 4.6.1.1]
  ADCY7 (136140403): adenylate cyclase 7 [K08047; EC 4.6.1.1]
  ADCY8 (136137279): adenylate cyclase 8 [K08048; EC 4.6.1.1]
  ADCY9 (136134798): adenylate cyclase 9 [K08049; EC 4.6.1.1]
  NR5A1 (136125196): steroidogenic factor 1 [K08560]
  CREB5 (136128131): cyclic AMP-responsive element-binding protein 5 [K09047]
  CREB3L4 (136121119): cyclic AMP-responsive element-binding protein 3 [K09048]
  CREB3L3 (136121305): cyclic AMP-responsive element-binding protein 3 [K09048]
  CREB3 (136124848): cyclic AMP-responsive element-binding protein 3 [K09048]
  CREB3L1 (136126798): cyclic AMP-responsive element-binding protein 3 [K09048]
  CREB3L2 (136128143): cyclic AMP-responsive element-binding protein 3 [K09048]
  ATF6B (136128820): cyclic AMP-dependent transcription factor ATF-6 beta [K09049]
  AHR (136128577): aryl hydrocarbon receptor [K09093]
  ARNT (136128860): aryl hydrocarbon receptor nuclear translocator [K09097]
  KMT2A (136127422): [histone H3]-lysine4 N-trimethyltransferase MLL1 [K09186; EC 2.1.1.354]
  PBX1 (136120842): pre-B-cell leukemia transcription factor 1 [K09355]
  E2F2 (136131108): transcription factor E2F2 [K09389]
  AGT (136136333): (RefSeq) angiotensinogen [K09821]
  USP8 (136119255): ubiquitin carboxyl-terminal hydrolase 8 [K11839; EC 3.4.19.12]
  LDLR (136120700): low-density lipoprotein receptor [K12473]
  PDE11A (136125331): dual 3',5'-cyclic-AMP and -GMP phosphodiesterase 11 [K13298; EC 3.1.4.17, 3.1.4.35]
  SCARB1 (136133329): scavenger receptor class B, member 1 [K13885]
  NCEH1 (136122397): neutral cholesterol ester hydrolase 1 [K14349; EC 3.1.1.-]
  RBBP5 (136125728): COMPASS component SWD1 [K14961]
  WDR5B (136122812): COMPASS component SWD3 [K14963]
  WDR5 (136124179): COMPASS component SWD3 [K14963]
  ASH2L (136141672): Set1/Ash2 histone methyltransferase complex subunit ASH2 [K14964]
  MEN1 (136127646): menin [K14970]
  136132694: calcium release-activated calcium channel protein 1 [K16056]
  STAR (136141686): steroidogenic acute regulatory protein, mitochondrial [K16931]
  E2F1 (136135110): transcription factor E2F1 [K17454]
  AIP (136126546): AH receptor-interacting protein [K17767]
  AIPL1 (136138317): AH receptor-interacting protein [K17767]
  PDE8A (136118884): high affinity cAMP-specific and IBMX-insensitive 3',5'-cyclic phosphodiesterase 8 [K18437; EC 3.1.4.53]
  PDE8B (136120923): high affinity cAMP-specific and IBMX-insensitive 3',5'-cyclic phosphodiesterase 8 [K18437; EC 3.1.4.53]
  MRAP (136122107): melanocortin-2 receptor accessory protein [K22398]
  ARMC5 (136135269): armadillo repeat-containing protein 5 [K22499]
